D-Glutamine and D-glutamate metabolism in unclassified Muribaculaceae (metagenomic species pangenome msp_1984)
Subsystem of Gut microbiome atlas model msp_1984, a genome-scale metabolic model of unclassified Muribaculaceae (metagenomic species pangenome msp_1984). It holds 3 reactions.
The model file names no subsystems; reactions are grouped by the subsystem or pathway that their identifiers have in BiGG, VMH, KEGG or MetaCyc, so a group may be only a fragment of its pathway.

- L-Glutamate ⇌ D-Glutamate in the cytosol. L-Glutamate racemase (EC 5.1.1.3), no gene assigned.
- ATP + D-Glutamate + UDP-N-acetylmuramoyl-L-alanine → ADP + Phosphate + H+ + UDP-N-acetylmuramoyl-L-alanyl-D-glutamate in the cytosol. UDP-N-acetylmuramoyl-L-alanine:D-glutamate ligase(ADP-forming) (EC 6.3.2.9), no gene assigned.
- ATP + L-Alanine + UDP-MurNAc → ADP + Phosphate + H+ + UDP-N-acetylmuramoyl-L-alanine in the cytosol. UDP-N-acetylmuramate:L-alanine ligase (ADP-forming) (EC 6.3.2.8), no gene assigned.